L-arabinan degradation in Flavobacterium hydrocarbonoxydans

Class: Glycan metabolism. Proteins placed by automatic annotation (unreviewed entries).

Other members. Genes: GON26_20640 (A0A6I4P0M9)
